L-cysteine biosynthesis in Pluralibacter gergoviae

Class: Amino-acid biosynthesis. Proteins placed by automatic annotation (unreviewed entries).

Sub-pathway: L-cysteine from L-serine
Step 1 of 2: serine O-acetyltransferase (EC 2.3.1.30). Genes: cysE (ABW06_15030, A0A0F0VG60)
  L-serine + acetyl-CoA = O-acetyl-L-serine + CoA [RHEA:24560]
Step 2 of 2: cysteine synthase (EC 2.5.1.47). Genes: cysM (ABW06_22000, A0A089PKR1), ABW06_22025 (A0A089PKR6)
  O-acetyl-L-serine + hydrogen sulfide = L-cysteine + acetate [RHEA:14829]
